Pathway: Polycyclic aromatic hydrocarbon degradation - Mycobacterium burgundiense
KEGG pathway mbug00624
Organism: Mycobacterium burgundiense (Prokaryotes > Bacteria > Actinomycetota > Mycolicibacterium)
Projected from a reference pathway through KEGG orthologs, so not all of it need apply to this organism.
Only part of this genome's gene assignments is listed here.
Class: Metabolism > Xenobiotics biodegradation and metabolism

[Reactions]
- 3,4-Dihydroxyphthalate => 3,4-Dihydroxybenzoate. 3,4-Dihydroxyphthalate <=> 3,4-Dihydroxybenzoate + CO2 (R01634, EC 4.1.1.69). Catalysed by 3,4-dihydroxyphthalate decarboxylase: MU0053_005117.
- 3,4-Dihydroxybenzoate => 3-Carboxy-cis,cis-muconate. 3,4-Dihydroxybenzoate + Oxygen <=> 3-Carboxy-cis,cis-muconate (R01631, EC 1.13.11.3). Catalysed by protocatechuate 3,4-dioxygenase, alpha subunit: pcaG (MU0053_000662), pcaG (MU0053_005089), pcaG (MU0053_005113); protocatechuate 3,4-dioxygenase, beta subunit: pcaH (MU0053_000663), pcaH (MU0053_005088), pcaH (MU0053_005114).
- (+)-cis-3,4-Dihydrophenanthrene-3,4-diol => Phenanthrene-3,4-diol. (+)-cis-3,4-Dihydrophenanthrene-3,4-diol + NAD+ <=> Phenanthrene-3,4-diol + NADH + H+ (R04151, EC 1.3.1.49). Catalysed by cis-3,4-dihydrophenanthrene-3,4-diol dehydrogenase: hcaB (MU0053_005107).
- 1-Hydroxy-2-naphthoate => (3Z)-4-(2-Carboxyphenyl)-2-oxobut-3-enoate. 1-Hydroxy-2-naphthoate + Oxygen <=> (3Z)-4-(2-Carboxyphenyl)-2-oxobut-3-enoate (R07657, EC 1.13.11.38). Catalysed by 1-hydroxy-2-naphthoate dioxygenase: MU0053_005131.
- (3Z)-4-(2-Carboxyphenyl)-2-oxobut-3-enoate => 2-Carboxybenzaldehyde. (3Z)-4-(2-Carboxyphenyl)-2-oxobut-3-enoate + H2O <=> 2-Carboxybenzaldehyde + Pyruvate (R07713, EC 4.1.2.34). Catalysed by 4-(2-carboxyphenyl)-2-oxobut-3-enoate aldolase: MU0053_005130.
- 2-Carboxybenzaldehyde => Phthalate. 2-Carboxybenzaldehyde + NAD+ + H2O <=> Phthalate + NADH + H+ (R05643, EC 1.2.1.78). Catalysed by 2-formylbenzoate dehydrogenase: MU0053_005129.
